Pathway: Carbapenem biosynthesis - Paracoccus methylovorus
KEGG pathway pmeh00332
Organism: Paracoccus methylovorus (Prokaryotes > Bacteria > Alphaproteobacteria > Paracoccus)
Derived from the reference map by orthology, which does not show that the pathway is active here.
Class: Metabolism > Biosynthesis of other secondary metabolites

[Reactions]
L-Glutamate => L-Glutamyl 5-phosphate. ATP + L-Glutamate <=> ADP + L-Glutamyl 5-phosphate (R00239, EC 2.7.2.11). Catalysed by glutamate 5-kinase: JWJ88_05060.
L-Glutamyl 5-phosphate => L-Glutamate 5-semialdehyde. L-Glutamate 5-semialdehyde + Orthophosphate + NADP+ <=> L-Glutamyl 5-phosphate + NADPH + H+ (R03313, EC 1.2.1.41). Catalysed by glutamate-5-semialdehyde dehydrogenase: JWJ88_13615.
